L-histidine degradation into L-glutamate in Microbacterium aerolatum

Class: Amino-acid degradation. Proteins placed by automatic annotation (unreviewed entries).

Sub-pathway: N-formimidoyl-L-glutamate from L-histidine
Step 1 of 3: histidine ammonia-lyase (EC 4.3.1.3). Genes: hutH (MAE01_22370, A0A511AJS5)
  L-histidine = trans-urocanate + NH4(+) [RHEA:21232]
Step 2 of 3: urocanate hydratase (EC 4.2.1.49). Genes: hutU (MAE01_22380, A0A511AGF2)
  4-imidazolone-5-propanoate = trans-urocanate + H2O [RHEA:13101]
Step 3 of 3: imidazolonepropionase (EC 3.5.2.7). Genes: hutI (MAE01_22390, A0A511AIB3)
  4-imidazolone-5-propanoate + H2O = N-formimidoyl-L-glutamate [RHEA:23660]
